Organism: Physcomitrium patens
Source: MapMan bin assignment (MapMan store resource 542)

Genes assigned to this bin (1):
- pp3c1_35130v3.1

MapMan bin: Cell division > plastid division > thylakoid organisation > regulatory protein (EMB1303)
Identifier: 13.5.3.8
Parent bin: Cell division > plastid division > thylakoid organisation
